Organism: Marinithermus hydrothermalis DSM 14884. Proteins placed by automatic annotation (unreviewed entries).

Member: thymidylate synthase (FAD) (EC 2.1.1.148). Genes: thyX (Marky_1352, F2NLJ0)
  dUMP + (6R)-5,10-methylene-5,6,7,8-tetrahydrofolate + NADPH + H(+) = dTMP + (6S)-5,6,7,8-tetrahydrofolate + NADP(+) [RHEA:29043]

Pathway: dTTP biosynthesis (pyrimidine metabolism) in Marinithermus hydrothermalis DSM 14884.
